7-cyano-7-deazaguanine biosynthesis in Phascolarctobacterium succinatutens YIT 12067

Class: Purine metabolism. Proteins placed by automatic annotation (unreviewed entries).

Member: 6-carboxytetrahydropterin synthase (EC 4.1.2.50). Genes: queD (HMPREF9443_00745, E8LD21)
  7,8-dihydroneopterin 3'-triphosphate + H2O = 6-carboxy-5,6,7,8-tetrahydropterin + triphosphate + acetaldehyde + 2 H(+) [RHEA:27966]
Member: 7-cyano-7-deazaguanine synthase (EC 6.3.4.20). Genes: queC (HMPREF9443_01457, E8LF22)
  7-carboxy-7-carbaguanine + NH4(+) + 2 ATP = 7-cyano-7-carbaguanine + 2 AMP + 2 diphosphate + 2 H(+) [RHEA:27982]
